UDP-alpha-D-xylose biosynthesis in Rubrobacter taiwanensis

Class: Nucleotide-sugar biosynthesis. Proteins placed by automatic annotation (unreviewed entries).

Other members. Genes: E0L93_13175 (A0A4R1BDQ5)
